L-leucine degradation I

Organism: Sphagnum fallax
Source: SfallaxCyc enzyme list, placed on PMN pathways by enzyme name (computationally predicted pathway/genome database)

Identifier: LEU-DEG2-PWY
Pathway class: L-leucine Degradation
Evidence in the reference record: computational

Summary (from the reference record of this pathway):
In plants the branched-chain amino acids, leucine, isoleucine and valine, can be broken down. The end products of the catabolic pathways, acetyl-CoA, propionyl-CoA and acetoacetate, enter the TCA cycle to generate energy. The branched-chain amino acids promote their own degradations, but only during seed germination, senescence, or under sugar starvation. It suggests the degradation pathways provide alternative carbon sources for the plant during severe conditions. In addition, the branched-chain amino acids and their derived alpha-keto acids are cytotoxic. Thus the degradation pathways may be an important detoxification mechanism to prevent their build-up. Degradation of the three branched-chain amino acids shares the same enzymes for the initial steps. All the Arabidopsis enzymes for leucine degradation have been detected in mitochondria [PMID 14764908], suggesting a mitochondrial location of the pathway. A few later step enzymes for isoleucine and valine degradation were not detected in this organelle. Rather, they were found in peroxisomes. It is possible that the degradation of isoleucine and valine spans mitochondria and peroxisomes in Arabidopsis [PMID 14764908]. In some other plants including mung bean and sunflower, isolated peroxisomes can convert labeled branched-chain amino acids to propionyl- and acetyl-CoAs. It indicates peroxisomes could be the sole location of branched-chain amino acid degradation pathways in certain species [PMID 16666252, 16667190].

Reaction steps:
1. L-leucine + 2-oxoglutarate <=> L-glutamate + 4-methyl-2-oxopentanoate (EC 2.6.1.6, 2.6.1.42; BRANCHED-CHAINAMINOTRANSFERLEU-RXN)
   enzyme: leucine transaminase, encoded by Sphfalx17G083100, Sphfalx04G061500, Sphfalx11G041200, Sphfalx19G059200
2. 4-methyl-2-oxopentanoate + coenzyme A + NAD+ => isovaleryl-CoA + CO2 + NADH (EC 1.2.1.25; 2KETO-4METHYL-PENTANOATE-DEHYDROG-RXN)
   no enzyme is linked to this step in the database
3. isovaleryl-CoA + an oxidized electron-transfer flavoprotein + H+ => 3-methylcrotonyl-CoA + a reduced electron-transfer flavoprotein (EC 1.3.8.4; RXN0-2301)
   enzyme: isovaleryl-CoA dehydrogenase, encoded by Sphfalx09G037400
4. 3-methylcrotonyl-CoA + hydrogen carbonate + ATP => 3-methylglutaconyl-CoA + ADP + phosphate + H+ (EC 6.4.1.4; METHYLCROTONYL-COA-CARBOXYLASE-RXN)
   enzyme: 3-methylcrotonyl-CoA carboxylase, encoded by Sphfalx13G091100, Sphfalx02G097500
5. H2O + 3-methylglutaconyl-CoA => (S)-3-hydroxy-3-methylglutaryl-CoA (EC 4.2.1.18; METHYLGLUTACONYL-COA-HYDRATASE-RXN)
   enzyme: methylglutaconyl-CoA hydratase, encoded by Sphfalx12G079100
6. (S)-3-hydroxy-3-methylglutaryl-CoA => acetoacetate + acetyl-CoA (EC 4.1.3.4; HYDROXYMETHYLGLUTARYL-COA-LYASE-RXN)
   enzyme: hydroxymethylglutaryl-CoA lyase, encoded by Sphfalx16G006800, Sphfalx11G074000

Genes (10): Sphfalx17G083100, Sphfalx04G061500, Sphfalx11G041200, Sphfalx19G059200, Sphfalx09G037400, Sphfalx13G091100, Sphfalx02G097500, Sphfalx12G079100, Sphfalx16G006800, Sphfalx11G074000
